Organism: Afipia felis. Proteins placed by automatic annotation (unreviewed entries).

Sub-pathway: GMP from guanine
Step 1 of 1: hypoxanthine phosphoribosyltransferase (EC 2.4.2.8); xanthine phosphoribosyltransferase (EC 2.4.2.22). Genes: gpt (BN961_00937, A0A090MJ55)
  GMP + diphosphate = guanine + 5-phospho-alpha-D-ribose 1-diphosphate [RHEA:25424]
  IMP + diphosphate = hypoxanthine + 5-phospho-alpha-D-ribose 1-diphosphate [RHEA:17973]
  XMP + diphosphate = xanthine + 5-phospho-alpha-D-ribose 1-diphosphate [RHEA:10800]

Pathway: GMP biosynthesis via salvage pathway (purine metabolism) in Afipia felis.
